L-lysine biosynthesis via DAP pathway in Kiloniella spongiae

Class: Amino-acid biosynthesis. Proteins placed by automatic annotation (unreviewed entries).

Sub-pathway: (S)-tetrahydrodipicolinate from L-aspartate
Step 1 of 4: aspartate kinase (EC 2.7.2.4). Genes: WH96_17605 (A0A0H2MAE1)
  L-aspartate + ATP = 4-phospho-L-aspartate + ADP [RHEA:23776]
Step 2 of 4: aspartate-semialdehyde dehydrogenase (EC 1.2.1.11). Genes: asd (WH96_14920, A0A0H2MBU0)
  L-aspartate 4-semialdehyde + phosphate + NADP(+) = 4-phospho-L-aspartate + NADPH + H(+) [RHEA:24284]
Step 3 of 4: 4-hydroxy-tetrahydrodipicolinate synthase (EC 4.3.3.7). Genes: dapA (WH96_15250, A0A0H2MSW6)
  L-aspartate 4-semialdehyde + pyruvate = (2S,4S)-4-hydroxy-2,3,4,5-tetrahydrodipicolinate + H2O + H(+) [RHEA:34171]
Step 4 of 4: 4-hydroxy-tetrahydrodipicolinate reductase (EC 1.17.1.8). Genes: dapB (WH96_10755, A0A0H2MEY3)
  (S)-2,3,4,5-tetrahydrodipicolinate + NAD(+) + H2O = (2S,4S)-4-hydroxy-2,3,4,5-tetrahydrodipicolinate + NADH + H(+) [RHEA:35323]
  (S)-2,3,4,5-tetrahydrodipicolinate + NADP(+) + H2O = (2S,4S)-4-hydroxy-2,3,4,5-tetrahydrodipicolinate + NADPH + H(+) [RHEA:35331]

Sub-pathway: LL-2,6-diaminopimelate from (S)-tetrahydrodipicolinate (succinylase route)
Step 1 of 3: 2,3,4,5-tetrahydropyridine-2,6-dicarboxylate N-succinyltransferase (EC 2.3.1.117). Genes: dapD (WH96_02605, A0A0H2MKE4)
  (S)-2,3,4,5-tetrahydrodipicolinate + succinyl-CoA + H2O = (S)-2-succinylamino-6-oxoheptanedioate + CoA [RHEA:17325]
Step 3 of 3: succinyl-diaminopimelate desuccinylase (EC 3.5.1.18). Genes: dapE (WH96_02610, A0A0H2MNW0)
  N-succinyl-(2S,6S)-2,6-diaminopimelate + H2O = (2S,6S)-2,6-diaminopimelate + succinate [RHEA:22608]

Sub-pathway: DL-2,6-diaminopimelate from LL-2,6-diaminopimelate
Step 1 of 1: diaminopimelate epimerase (EC 5.1.1.7). Genes: dapF (WH96_14980, A0A0H2MBU9)
  (2S,6S)-2,6-diaminopimelate = meso-2,6-diaminopimelate [RHEA:15393]

Sub-pathway: L-lysine from DL-2,6-diaminopimelate
Step 1 of 1: diaminopimelate decarboxylase (EC 4.1.1.20). Genes: lysA (WH96_02375, A0A0H2MNL3)
  meso-2,6-diaminopimelate + H(+) = L-lysine + CO2 [RHEA:15101]
